A KEGG organism pathway
Organism: Pantoea ananatis PA13 (Prokaryotes > Bacteria > Enterobacteria > Pantoea)
Genes are placed on KEGG's reference pathway by orthology. The organism may not use every step.

Reactions:
* Urea => Urea-1-carboxylate. ATP + Urea + HCO3- <=> ADP + Orthophosphate + Urea-1-carboxylate (R00774, EC 6.3.4.6). Catalysed by urea/guanidine carboxylase: PAGR_g3552, PAGR_p152.
* Urea-1-carboxylate => CO2. Urea-1-carboxylate + H2O <=> 2 CO2 + 2 Ammonia (R00005, EC 3.5.1.54). Catalysed by allophanate hydrolase: PAGR_g3551.
* Biuret => Urea-1-carboxylate. Biuret + H2O <=> Urea-1-carboxylate + Ammonia (R05563, EC 3.5.1.84). Catalysed by biuret amidohydrolase: PAGR_g1628.
* ATP + Guanidine + HCO3- <=> ADP + Orthophosphate + Carboxyguanidine (R13626, EC 6.3.4.26). Catalysed by urea/guanidine carboxylase: PAGR_g3552, PAGR_p152.

Name of this pathway: Atrazine degradation - Pantoea ananatis PA13
KEGG pathway paq00791
Class: Metabolism > Xenobiotics biodegradation and metabolism
